Pfreii (Penicillium-GEMs): apicidin biosynthesis
Organism: Penicillium freii
3 reactions and 4 genes.
The model file names no subsystems; reactions are grouped by the subsystem or pathway that their identifiers have in BiGG, VMH, KEGG or MetaCyc, so a group may be only a fragment of its pathway.

1. 2-aminodecanoate 8-hydroxylase (RXN-16681)
   H+ (PROTON_CCO-CYTOSOL) + L-2-aminodecanoate + NADPH + oxygen (OXYGEN-MOLECULE_CCO-CYTOSOL) -> H2O + NADP+ + L-2-amino-8-hydroxydecanoate
   Genes: KUM66503.1

2. no name ENZRXN-23506 (RXN-16267)
   2 H+ (PROTON_CCO-CYTOSOL) + NADPH + (S)-2,3,4,5-tetrahydropiperidine-2-carboxylate -> NADP+ + L-pipecolate
   Genes: KUM62351.1

3. no name ENZRXN-23871 (RXN-16682)
   ATP (ATP_CCO-CYTOSOL) + a holo-[acyl-carrier protein] + L-pipecolate -> diphosphate + a D-pipecolyl-[acp] + AMP
   Genes: KUM61879.1 or KUM66427.1